One subsystem of EMBL GEMs Urmitella timonensis Marseille P2918, a genome-scale metabolic model of Urmitella timonensis Marseille P2918: 3 reactions and 4 genes.
The model file names no subsystems; reactions are grouped by the subsystem or pathway that their identifiers have in BiGG, VMH, KEGG or MetaCyc, so a group may be only a fragment of its pathway.

reaction | equation | compartment | EC | gene rule | PMID
Alanine racemase | L-Alanine <-> D-Alanine | cytosol | 5.1.1.1 | WP_072510275.1 | -
Asparagine synthase (glutamine-hydrolysing) | L-Aspartate + ATP + L-Glutamine + H2O -> AMP + L-Asparagine + L-Glutamate + H+ + Diphosphate | cytosol | 6.3.5.4 | WP_072509608.1 | -
Aspartate transaminase | 2-Oxoglutarate + L-Aspartate <-> L-Glutamate + Oxaloacetate | cytosol | 2.6.1.1 | WP_072509686.1 or WP_072510376.1 | -

Genes: WP_072510275.1, WP_072509608.1, WP_072509686.1, WP_072510376.1

Subsystem: Alanine and Aspartate Metabolism